FMN biosynthesis in Altericroceibacterium spongiae

Class: Cofactor biosynthesis. Proteins placed by automatic annotation (unreviewed entries).

Sub-pathway: FMN from riboflavin (ATP route)
Step 1 of 1: riboflavin kinase (EC 2.7.1.26); FAD synthase (EC 2.7.7.2). Genes: D6851_10225 (A0A420EIH6)
  riboflavin + ATP = FMN + ADP + H(+) [RHEA:14357]
  FMN + ATP + H(+) = FAD + diphosphate [RHEA:17237]
